A KEGG organism pathway
Organism: Komagataeibacter rhaeticus (Prokaryotes > Bacteria > Alphaproteobacteria > Komagataeibacter)
Projected from a reference pathway through KEGG orthologs, so not all of it need apply to this organism.

[Reaction sequence 1]
1. Phosphatidylethanolamine => Phosphatidyl-N-methylethanolamine. S-Adenosyl-L-methionine + Phosphatidylethanolamine <=> S-Adenosyl-L-homocysteine + Phosphatidyl-N-methylethanolamine (R02056, EC 2.1.1.17). Catalysed by phosphatidylethanolamine/phosphatidyl-N-methylethanolamine N-methyltransferase: GWK63_03740.
2. Phosphatidyl-N-methylethanolamine => Phosphatidyl-N-dimethylethanolamine. S-Adenosyl-L-methionine + Phosphatidyl-N-methylethanolamine <=> S-Adenosyl-L-homocysteine + Phosphatidyl-N-dimethylethanolamine (R03424, EC 2.1.1.71). Catalysed by phosphatidylethanolamine/phosphatidyl-N-methylethanolamine N-methyltransferase: GWK63_03740.
3. Phosphatidyl-N-dimethylethanolamine => Phosphatidylcholine. S-Adenosyl-L-methionine + Phosphatidyl-N-dimethylethanolamine <=> S-Adenosyl-L-homocysteine + Phosphatidylcholine (R01320, EC 2.1.1.71). Catalysed by phosphatidylethanolamine/phosphatidyl-N-methylethanolamine N-methyltransferase: GWK63_03740.

[Reaction sequence 2]
1. Phosphatidate => CDP-diacylglycerol. CTP + Phosphatidate <=> Diphosphate + CDP-diacylglycerol (R01799, EC 2.7.7.41). Catalysed by phosphatidate cytidylyltransferase: GWK63_03535.
2. CDP-diacylglycerol => Phosphatidylserine. CDP-diacylglycerol + L-Serine <=> CMP + Phosphatidylserine (R01800, EC 2.7.8.8). Catalysed by CDP-diacylglycerol---serine O-phosphatidyltransferase: GWK63_10765.
3. Phosphatidylserine => Phosphatidylethanolamine. Phosphatidylserine <=> Phosphatidylethanolamine + CO2 (R02055, EC 4.1.1.65). Catalysed by phosphatidylserine decarboxylase: GWK63_10760.

[Further reactions]
- 1,2-Diacyl-sn-glycerol => Phosphatidate. ATP + 1,2-Diacyl-sn-glycerol <=> ADP + Phosphatidate (R02240, EC 2.7.1.107). Catalysed by diacylglycerol kinase (ATP): GWK63_06075.
- Phosphatidylcholine => Choline phosphate + 1,2-Diacyl-sn-glycerol. Phosphatidylcholine + H2O <=> 1,2-Diacyl-sn-glycerol + Choline phosphate (R01312, EC 3.1.4.3). Catalysed by phospholipase C: GWK63_05735, GWK63_11890.
- sn-Glycero-3-phosphocholine => sn-Glycerol 3-phosphate + Choline. sn-Glycero-3-phosphocholine + H2O <=> Choline + sn-Glycerol 3-phosphate (R01030, EC 3.1.4.46). Catalysed by glycerophosphoryl diester phosphodiesterase: GWK63_13795.
- sn-Glycerol 3-phosphate <=> Glycerone phosphate. sn-Glycerol 3-phosphate + NAD+ <=> Glycerone phosphate + NADH + H+ (R00842, EC 1.1.1.94). Catalysed by glycerol-3-phosphate dehydrogenase (NAD(P)+): GWK63_03815.
- 1-Acyl-sn-glycerol 3-phosphate => Phosphatidate. Phosphatidate + CoA <=> 1-Acyl-sn-glycerol 3-phosphate + Acyl-CoA (R02241, EC 2.3.1.51). Catalysed by 1-acyl-sn-glycerol-3-phosphate acyltransferase: GWK63_10735.
- sn-Glycerol 3-phosphate <=> Glycerone phosphate. sn-Glycerol 3-phosphate + NADP+ <=> Glycerone phosphate + NADPH + H+ (R00844, EC 1.1.1.94). Catalysed by glycerol-3-phosphate dehydrogenase (NAD(P)+): GWK63_03815.
- sn-Glycerol 3-phosphate <=> Glycerone phosphate. sn-Glycerol 3-phosphate + FAD <=> Glycerone phosphate + FADH2 (R00848, EC 1.1.5.3). Catalysed by glycerol-3-phosphate dehydrogenase: glpD (GWK63_06195).
- sn-Glycerol 3-phosphate => 1-Acyl-sn-glycerol 3-phosphate. Acyl phosphate + sn-Glycerol 3-phosphate <=> 1-Acyl-sn-glycerol 3-phosphate + Orthophosphate (R12241, EC 2.3.1.275). Catalysed by acyl phosphate:glycerol-3-phosphate acyltransferase: plsY (GWK63_12140).
- Phosphatidylethanolamine => Ethanolamine phosphate + 1,2-Diacyl-sn-glycerol. Phosphatidylethanolamine + H2O <=> 1,2-Diacyl-sn-glycerol + Ethanolamine phosphate (R02052, EC 3.1.4.3). Catalysed by phospholipase C: GWK63_05735, GWK63_11890.
- Ethanolamine <=> Acetaldehyde. Ethanolamine <=> Acetaldehyde + Ammonia (R00749, EC 4.3.1.7). Catalysed by ethanolamine ammonia-lyase large subunit: GWK63_11880; ethanolamine ammonia-lyase small subunit: GWK63_11875.
- sn-Glycero-3-phosphoethanolamine => Ethanolamine + sn-Glycerol 3-phosphate. sn-Glycero-3-phosphoethanolamine + H2O <=> Ethanolamine + sn-Glycerol 3-phosphate (R01470, EC 3.1.4.46). Catalysed by glycerophosphoryl diester phosphodiesterase: GWK63_13795.
- CDP-diacylglycerol => Phosphatidate. CDP-diacylglycerol + H2O <=> CMP + Phosphatidate (R01797, EC 3.6.1.26). Catalysed by CDP-diacylglycerol pyrophosphatase: GWK63_06510.
- CDP-diacylglycerol => Phosphatidylglycerophosphate. CDP-diacylglycerol + sn-Glycerol 3-phosphate <=> CMP + Phosphatidylglycerophosphate (R01801, EC 2.7.8.5). Catalysed by CDP-diacylglycerol---glycerol-3-phosphate 3-phosphatidyltransferase: pgsA (GWK63_09165).
- Phosphatidylglycerophosphate => Phosphatidylglycerol. Phosphatidylglycerophosphate + H2O <=> Phosphatidylglycerol + Orthophosphate (R02029, EC 3.1.3.27). Catalysed by phosphatidylglycerophosphatase A: GWK63_09490.
- Phosphatidylglycerol => 1,2-Diacyl-sn-glycerol + 1,2-Diacyl-sn-glycerol. Phosphatidylglycerol + H2O <=> 1,2-Diacyl-sn-glycerol + sn-Glycerol 3-phosphate (R02027, EC 3.1.4.3). Catalysed by phospholipase C: GWK63_05735, GWK63_11890.
- Phosphatidylglycerol => Cardiolipin. 2 Phosphatidylglycerol <=> Cardiolipin + Glycerol (R07390, EC 2.7.8.-). Catalysed by cardiolipin synthase A/B: GWK63_09420, cls (GWK63_14070).

Name of this pathway: Glycerophospholipid metabolism - Komagataeibacter rhaeticus
KEGG pathway kre00564
Class: Metabolism > Lipid metabolism

[Modules complete in this genome]
- Phosphatidylcholine (PC) biosynthesis, PE => PC (M00091)
- Phosphatidylethanolamine (PE) biosynthesis, PA => PS => PE (M00093)
